Cell wall biosynthesis in Cutibacterium acnes PA 15 2 L1
Subsystem of AGORA2 Cutibacterium acnes PA 15 2 L1, a genome-scale metabolic model of Cutibacterium acnes PA 15 2 L1, version 2.01. It holds 34 reactions and 16 genes.

reaction | equation | compartment | EC | gene rule | PMID
CDPGLYCGPT: CDP-glycerol polyglycerophosphate glycerophosphotransferase | N-Acetyl-beta-D-mannosaminyl-1,4-N-acetyl-D- glucosaminyldiphosphoundecaprenol + 45 CDPglycerol <=> 45 CMP + 45 H+ + Prenol-45n teichoic acid | cytosol | - | - | -
ALAPGPL: D-alanine-polyphosphoribitol ligase | 45 D-alanine + 45 ATP + Prenol-45n teichoic acid => 45 AMP + 45 H2O + 45 Diphosphate + Prenol-45n teichoic acid-alanine substituted | cytosol | - | - | -
TECAAE: Teichoic acid D-alanine substituted export | Peptidoglycan polymer (n-1 subunits) + Prenol-45n teichoic acid-alanine substituted <=> glycerol teichoic acid (n=45), linked, D-ala substituted + Undecaprenyl phosphate | cytosol | - | - | -
ACGAMT: UDP-N-acetylglucosamine:undecaprenylphosphate N-acetylglucosamine -1-phosphate transferase | UDP-N-acetyl-alpha-D-glucosamine(2-) + Undecaprenyl phosphate => UMP + Undecaprenyl diphospho N-acetyl-glucosamine | cytosol | 2.7.8.33 | Cutibacterium_acnes_PA_15_2_L1__.RAST.CDS.1319 | -
TECA4S: Minor teichoic acid synthesis (n=30) | H2O + 30 UDP-N-acetyl-D-galactosamine(2-) + 30 UDPglucose <=> minor teichoic acid (acetylgalactosamine glucose phosphate, n=30) + 30 UDP + 30 UMP | cytosol | - | - | -
PAPPT2: phospho-N-acetylmuramoyl-pentapeptide-transferase (gamma-glutamate) | UDP-N-acetylmuramoyl-L-alanyl-gamma-D-glutamyl-L-lysyl-D-alanyl-D-alanine + Undecaprenyl phosphate => Undecaprenyl-diphospho-N-acetylmuramoyl-L-alanyl-gamma-D-glutamyl-L-lysyl-D-alanyl-D-alanine + UMP | cytosol | 2.7.8.13 | Cutibacterium_acnes_PA_15_2_L1__.RAST.CDS.832 | -
UAGPT2: UDP-N-acetylglucosamine-N-acetylmuramyl-(pentapeptide)pyrophosphoryl-undecaprenol N-acetylglucosamine transferase | Undecaprenyl-diphospho-N-acetylmuramoyl-L-alanyl-gamma-D-glutamyl-L-lysyl-D-alanyl-D-alanine + UDP-N-acetyl-alpha-D-glucosamine(2-) => H+ + Undecaprenyl-diphospho-N-acetylmuramoyl-(N-acetylglucosamine)-L-alanyl-gamma-D-glutamyl-L-lysyl-D-alanyl-D-alanine + UDP | cytosol | 2.4.1.227 | Cutibacterium_acnes_PA_15_2_L1__.RAST.CDS.835 | -
GLNSP2: glutamine synthetase (uaaGgla) | ATP + Ammonium + Undecaprenyl-diphospho-N-acetylmuramoyl-(N-acetylglucosamine)-L-alanyl-gamma-D-glutamyl-L-lysyl-D-alanyl-D-alanine => ADP + H+ + phosphate + Undecaprenyl-diphospho-N-acetylmuramoyl-(N-acetylglucosamine)-L-alanyl-D-isoglutaminyl-L-lysyl-D-alanyl-D-alanine | cytosol | 6.3.1.2 | Cutibacterium_acnes_PA_15_2_L1__.RAST.CDS.737 or Cutibacterium_acnes_PA_15_2_L1__.RAST.CDS.744 | -
PAPPT3: phospho-N-acetylmuramoyl-pentapeptide-transferase (meso-2,6-diaminopimelate) | Undecaprenyl phosphate + UDP-N-acetylmuramoyl-L-alanyl-D-glutamyl-meso-2,6-diaminopimeloyl-D-alanyl-D-alanine => Undecaprenyl-diphospho-N-acetylmuramoyl-L-alanyl-D-glutamyl-meso-2,6-diaminopimeloyl-D-alanyl-D-alanine + UMP | cytosol | 2.7.8.13 | Cutibacterium_acnes_PA_15_2_L1__.RAST.CDS.832 | -
UAGPT3: UDP-N-acetylglucosamine-N-acetylmuramyl-(pentapeptide)pyrophosphoryl-undecaprenol N-acetylglucosamine transferase | UDP-N-acetyl-alpha-D-glucosamine(2-) + Undecaprenyl-diphospho-N-acetylmuramoyl-L-alanyl-D-glutamyl-meso-2,6-diaminopimeloyl-D-alanyl-D-alanine => H+ + Undecaprenyl-diphospho-N-acetylmuramoyl-(N-acetylglucosamine)-L-ala-D-glu-meso-2,6-diaminopimeloyl-D-ala-D-ala + UDP | cytosol | 2.4.1.227 | Cutibacterium_acnes_PA_15_2_L1__.RAST.CDS.835 | -
GLNSP3: glutamine synthetase (uaagmda) | ATP + Ammonium + Undecaprenyl-diphospho-N-acetylmuramoyl-(N-acetylglucosamine)-L-ala-D-glu-meso-2,6-diaminopimeloyl-D-ala-D-ala => ADP + H+ + phosphate + Undecaprenyl-diphospho-N-acetylmuramoyl-(N-acetylglucosamine)-L-alanyl-D-glutaminyl-meso-2,6-diaminopimeloyl-D-alanyl-D-alanine | cytosol | 6.3.1.2 | Cutibacterium_acnes_PA_15_2_L1__.RAST.CDS.744 or Cutibacterium_acnes_PA_15_2_L1__.RAST.CDS.737 | -
PEPGLY: Peptidoglycan subunit synthesis | Peptidoglycan polymer (n-1 subunits) + H+ + Undecaprenyl-diphospho-N-acetylmuramoyl-(N-acetylglucosamine)-L-ala-D-glu-meso-2,6-diaminopimeloyl-D-ala-D-ala => Peptidoglycan polymer (n subunits) + CO2 + Undecaprenyl diphosphate | cytosol | - | Cutibacterium_acnes_PA_15_2_L1__.RAST.CDS.174 or Cutibacterium_acnes_PA_15_2_L1__.RAST.CDS.2241 or Cutibacterium_acnes_PA_15_2_L1__.RAST.CDS.175 | -
UDCPDP: undecaprenyl-diphosphatase | H2O + Undecaprenyl diphosphate => H+ + phosphate + Undecaprenyl phosphate | cytosol | 3.6.1.27 | Cutibacterium_acnes_PA_15_2_L1__.RAST.CDS.2321 | -
TECAGE: Teichoic acid glucose substituted export | Peptidoglycan polymer (n-1 subunits) + Prenol-45n teichoic acid-glucose substituted <=> glycerol teichoic acid (n=45), linked, glucose substituted + Undecaprenyl phosphate | cytosol | - | - | -
TECAUE: Teichoic acid unsubstituted export | Peptidoglycan polymer (n-1 subunits) + Prenol-45n teichoic acid <=> glycerol teichoic acid (n=45), linked, unsubstituted + Undecaprenyl phosphate | cytosol | - | - | -
PGPGT: Polyglycerol-phosphate alpha-glucosyltransferase | Prenol-45n teichoic acid + 45 UDPglucose <=> 45 H+ + Prenol-45n teichoic acid-glucose substituted + 45 UDP | cytosol | - | - | -
G1PACT: glucosamine-1-phosphate N-acetyltransferase | Acetyl-CoA + D-Glucosamine 1-phosphate => N-Acetyl-D-glucosamine 1-phosphate + CoA + H+ | cytosol | 2.3.1.157 | (Cutibacterium_acnes_PA_15_2_L1__.RAST.CDS.588 or Cutibacterium_acnes_PA_15_2_L1__.RAST.CDS.992) and (Cutibacterium_acnes_PA_15_2_L1__.RAST.CDS.992 or Cutibacterium_acnes_PA_15_2_L1__.RAST.CDS.588) | -
GLNSP1: glutamine synthetase (uaaAgld) | ATP + Ammonium + Undecaprenyl-diphospho-N-acetylmuramoyl-(N-acetylglucosamine)-L-alanyl-D-glutamyl-L-lysyl-D-alanyl-D-alanine => ADP + H+ + phosphate + Undecaprenyl-diphospho-N-acetylmuramoyl-(N-acetylglucosamine)-L-alanyl-D-glutaminyl-L-lysyl-D-alanyl-D-alanine | cytosol | 6.3.1.2 | Cutibacterium_acnes_PA_15_2_L1__.RAST.CDS.744 or Cutibacterium_acnes_PA_15_2_L1__.RAST.CDS.737 | -
PGAMT: phosphoglucosamine mutase | D-Glucosamine 1-phosphate <=> D-Glucosamine 6-phosphate | cytosol | 5.4.2.10 | Cutibacterium_acnes_PA_15_2_L1__.RAST.CDS.1887 | -
TECA5S140: myristoyl-lipoteichoic acid synthesis (n=24), linked, N-acetylglucosamine substituted | Myristoyllipoteichoic acid (n=24), linked, unsubstituted + 24 UDP-N-acetyl-alpha-D-glucosamine(2-) <=> 24 H+ + Myristoyllipoteichoic acid (n=24), linked, N-acetyl-D-glucosamine + 24 UDP | cytosol | 2.7.8.- | Cutibacterium_acnes_PA_15_2_L1__.RAST.CDS.1319 | -
TECA5S160: palmitoyl-lipoteichoic acid synthesis (n=24), linked, N-acetylglucosamine substituted | Palmitoyllipoteichoic acid (n=24), linked, unsubstituted + 24 UDP-N-acetyl-alpha-D-glucosamine(2-) <=> 24 H+ + Palmitoyllipoteichoic acid (n=24), linked, N-acetyl-D-glucosamine + 24 UDP | cytosol | 2.7.8.- | Cutibacterium_acnes_PA_15_2_L1__.RAST.CDS.1319 | -
TECA5S180: stearoyl-lipoteichoic acid synthesis (n=24), linked, N-acetylglucosamine substituted | Stearoyllipoteichoic acid (n=24), linked, unsubstituted + 24 UDP-N-acetyl-alpha-D-glucosamine(2-) <=> 24 H+ + Stearoyllipoteichoic acid (n=24), linked, N-acetyl-D-glucosamine + 24 UDP | cytosol | 2.7.8.- | Cutibacterium_acnes_PA_15_2_L1__.RAST.CDS.1319 | -
TECA5SAI15: anteisopentadecanoyl-lipoteichoic acid synthesis (n=24), linked, N-acetylglucosamine substituted | Anteisopentadecanoyllipoteichoic acid (n=24), linked, unsubstituted + 24 UDP-N-acetyl-alpha-D-glucosamine(2-) <=> Anteisopentadecanoyllipoteichoic acid (n=24), linked, N-acetyl-D-glucosamine + 24 H+ + 24 UDP | cytosol | 2.7.8.- | Cutibacterium_acnes_PA_15_2_L1__.RAST.CDS.1319 | -
TECA5SAI17: anteisoheptadecanoyl-lipoteichoic acid synthesis (n=24), linked, N-acetylglucosamine substituted | Anteisoheptadecanoyllipoteichoic acid (n=24), linked, unsubstituted + 24 UDP-N-acetyl-alpha-D-glucosamine(2-) <=> Anteisoheptadecanoyllipoteichoic acid (n=24), linked, N-acetyl-D-glucosamine + 24 H+ + 24 UDP | cytosol | 2.7.8.- | Cutibacterium_acnes_PA_15_2_L1__.RAST.CDS.1319 | -
TECA5SI14: isotetradecanoyl-lipoteichoic acid synthesis (n=24), linked, N-acetylglucosamine substituted | Isotetradecanoyllipoteichoic acid (n=24), linked, unsubstituted + 24 UDP-N-acetyl-alpha-D-glucosamine(2-) <=> 24 H+ + Isotetradecanoyllipoteichoic acid (n=24), linked, N-acetyl-D-glucosamine + 24 UDP | cytosol | 2.7.8.- | Cutibacterium_acnes_PA_15_2_L1__.RAST.CDS.1319 | -
TECA5SI15: isopentadecanoyl-lipoteichoic acid synthesis (n=24), linked, N-acetylglucosamine substituted | Isopentadecanoyllipoteichoic acid (n=24), linked, unsubstituted + 24 UDP-N-acetyl-alpha-D-glucosamine(2-) <=> 24 H+ + Isopentadecanoyllipoteichoic acid (n=24), linked, N-acetyl-D-glucosamine + 24 UDP | cytosol | 2.7.8.- | Cutibacterium_acnes_PA_15_2_L1__.RAST.CDS.1319 | -
TECA5SI16: isohexadecanoyl-lipoteichoic acid synthesis (n=24), linked, N-acetylglucosamine substituted | Isohexadecanoyllipoteichoic acid (n=24), linked, unsubstituted + 24 UDP-N-acetyl-alpha-D-glucosamine(2-) <=> 24 H+ + Isohexadecanoyllipoteichoic acid (n=24), linked, N-acetyl-D-glucosamine + 24 UDP | cytosol | 2.7.8.- | Cutibacterium_acnes_PA_15_2_L1__.RAST.CDS.1319 | -
TECA5SI17: isoheptadecanoyl-lipoteichoic acid synthesis (n=24), linked, N-acetylglucosamine substituted | Isoheptadecanoyllipoteichoic acid (n=24), linked, unsubstituted + 24 UDP-N-acetyl-alpha-D-glucosamine(2-) <=> 24 H+ + Isoheptadecanoyllipoteichoic acid (n=24), linked, N-acetyl-D-glucosamine + 24 UDP | cytosol | 2.7.8.- | Cutibacterium_acnes_PA_15_2_L1__.RAST.CDS.1319 | -
UAPGR: UDP-N-acetylenolpyruvoylglucosamine reductase | H+ + NADPH + UDP-N-acetyl-3-O-(1-carboxyvinyl)-D-glucosamine => NADP+ + UDP-N-acetylmuramate | cytosol | 1.1.1.158 | Cutibacterium_acnes_PA_15_2_L1__.RAST.CDS.1976 | -
UAMAS: UDP-N-acetylmuramoyl-L-alanine synthetase | L-alanine + ATP + UDP-N-acetylmuramate => ADP + H+ + phosphate + UDP-N-acetylmuramoyl-L-alanine | cytosol | 6.3.2.8 | Cutibacterium_acnes_PA_15_2_L1__.RAST.CDS.836 | -
UAMAGS: UDP-N-acetylmuramoyl-L-alanyl-D-glutamate synthetase | ATP + D-Glutamate + UDP-N-acetylmuramoyl-L-alanine => ADP + H+ + phosphate + UDP-N-acetylmuramoyl-L-alanyl-D-glutamate | cytosol | 6.3.2.9 | Cutibacterium_acnes_PA_15_2_L1__.RAST.CDS.833 | -
UAAGDS: UDP-N-acetylmuramoyl-L-alanyl-D-glutamyl-meso-2,6-diaminopimelate synthetase | meso-2,6-Diaminoheptanedioate + ATP + UDP-N-acetylmuramoyl-L-alanyl-D-glutamate => ADP + H+ + phosphate + UDP-N-acetylmuramoyl-L-alanyl-D-gamma-glutamyl-meso-2,6-diaminopimelate | cytosol | 6.3.2.13 | Cutibacterium_acnes_PA_15_2_L1__.RAST.CDS.830 | -
UGMDDS: UDP-N-acetylmuramoyl-L-alanyl-D-glutamyl-meso-2,6-diaminopimeloyl-D-alanyl-D-alanine synthetase | D-Alanyl-D-alanine + ATP + UDP-N-acetylmuramoyl-L-alanyl-D-gamma-glutamyl-meso-2,6-diaminopimelate => ADP + H+ + phosphate + UDP-N-acetylmuramoyl-L-alanyl-D-glutamyl-meso-2,6-diaminopimeloyl-D-alanyl-D-alanine | cytosol | 6.3.2.15 | - | -
UDCPDPS: Undecaprenyl diphosphate synthase | Farnesyl diphosphate + 8 Isopentenyl diphosphate => 8 Diphosphate + Undecaprenyl diphosphate | cytosol | 2.5.1.31 | - | -

Genes: Cutibacterium_acnes_PA_15_2_L1__.RAST.CDS.1319, Cutibacterium_acnes_PA_15_2_L1__.RAST.CDS.588, Cutibacterium_acnes_PA_15_2_L1__.RAST.CDS.992, Cutibacterium_acnes_PA_15_2_L1__.RAST.CDS.744, Cutibacterium_acnes_PA_15_2_L1__.RAST.CDS.737, Cutibacterium_acnes_PA_15_2_L1__.RAST.CDS.832, Cutibacterium_acnes_PA_15_2_L1__.RAST.CDS.174, Cutibacterium_acnes_PA_15_2_L1__.RAST.CDS.2241, Cutibacterium_acnes_PA_15_2_L1__.RAST.CDS.175, Cutibacterium_acnes_PA_15_2_L1__.RAST.CDS.1887, Cutibacterium_acnes_PA_15_2_L1__.RAST.CDS.830, Cutibacterium_acnes_PA_15_2_L1__.RAST.CDS.835, Cutibacterium_acnes_PA_15_2_L1__.RAST.CDS.833, Cutibacterium_acnes_PA_15_2_L1__.RAST.CDS.836, Cutibacterium_acnes_PA_15_2_L1__.RAST.CDS.1976, Cutibacterium_acnes_PA_15_2_L1__.RAST.CDS.2321